A KEGG organism pathway
Organism: Phasianus colchicus (Ring-necked pheasant) (Eukaryotes > Animals > Birds > Galliformes)
Derived from the reference map by orthology, which does not show that the pathway is active here.

## Genes
- SSBP1 (116226823): single-stranded DNA-binding protein, mitochondrial [K03111]
- RNASEH1 (116240595): ribonuclease H1 [K03469; EC 3.1.26.4]
- RPA1 (116228084): replication protein A 70 kDa DNA-binding subunit [K07466]
- PCNA (116238387): proliferating cell nuclear antigen [K04802]
- DNA2 (116235005): DNA replication ATP-dependent helicase/nuclease DNA2 [K10742; EC 5.6.2.3, 3.1.-.-]
- FEN1 (116243011): flap endonuclease 1 [K04799; EC 3.1.-.-]
- LIG1 (116239048): DNA ligase 1 [K10747; EC 6.5.1.1, 6.5.1.6, 6.5.1.7]
- POLA1 (116232734): DNA polymerase alpha catalytic subunit isoform X1 [K02320; EC 2.7.7.7]
- POLA2 (116237759): LOW QUALITY PROTEIN: DNA polymerase alpha subunit B [K02321]
- PRIM1 (116239811): DNA primase small subunit [K02684; EC 2.7.7.102]
- PRIM2 (116240392): DNA primase large subunit [K02685]
- POLD2 (116231332): DNA polymerase delta subunit 2 [K02328]
- POLD3 (116237117): DNA polymerase delta subunit 3 [K03504]
- POLD4 (116243042): DNA polymerase delta subunit 4 [K03505]
- POLE (116228384): DNA polymerase epsilon catalytic subunit A [K02324; EC 2.7.7.7]
- POLE2 (116234579): DNA polymerase epsilon subunit 2 isoform X1 [K02325; EC 2.7.7.7]
- POLE3 (116234133): DNA polymerase epsilon subunit 3 [K02326; EC 2.7.7.7]
- POLE4 (116236185): DNA polymerase epsilon subunit 4 [K03506; EC 2.7.7.7]
- MCM2 (116238105): DNA replication licensing factor MCM2 [K02540; EC 5.6.2.3]
- MCM3 (116235576): DNA replication licensing factor MCM3 [K02541; EC 5.6.2.3]
- MCM4 (116242250): DNA replication licensing factor MCM4 [K02212; EC 5.6.2.3]
- MCM5 (116233288): DNA replication licensing factor MCM5 [K02209; EC 5.6.2.3]
- MCM6 (116227434): DNA replication licensing factor MCM6 [K02542; EC 5.6.2.3]
- MCM7 (116239849): DNA replication licensing factor MCM7 [K02210; EC 5.6.2.3]
- RPA2 (116230127): replication protein A 32 kDa subunit [K10739]
- RPA3 (116243300): replication protein A 14 kDa subunit isoform X1 [K10740]
- RFC1 (116225858): replication factor C subunit 1 isoform X1 [K10754]
- RFC2 (116228191): replication factor C subunit 2 [K10755]
- RFC4 (116235419): replication factor C subunit 4 [K10755]
- RFC5 (116228341): replication factor C subunit 5 [K10756]
- RFC3 (116244175): replication factor C subunit 3 [K10756]
- RNASEH2A (116243078): ribonuclease H2 subunit A [K10743; EC 3.1.26.4]
- RNASEH2B (116244276): ribonuclease H2 subunit B isoform X1 [K10744]

Name of this pathway: DNA replication - Phasianus colchicus (Ring-necked pheasant)
KEGG pathway pcoc03030
Class: Genetic Information Processing > Replication and repair
